Zmat1
Organism: Mus musculus (translated from human by orthology)
Evidence: text mining, prediction, high-throughput screens or automatic expansion of pathway diagrams; not curated as such by hand
Identifier: G5E8E4

Text-mined or predicted regulation:
- Transcription factors without a cited paper, each regulates transcription of Zmat1: Ets1, Foxa1, Gata2, Gata3, Tfap2c [PAZAR, DoRothEA confidence D]